Kdo transfer to lipid IVA I

Organism: Catharanthus roseus
Source: CroseusCyc enzyme list, placed on PMN pathways by enzyme name (computationally predicted pathway/genome database)

Identifier: KDOSYN-PWY
Pathway class: Kdo Transfer to Lipid IVA
Linked pathways: lipid A disaccharide (E. coli) -> lipid IVA biosynthesis; α-Kdo-(2->4)-α-Kdo-(2->6)-lipid IVA (E. coli) -> (Kdo)2-lipid A biosynthesis (E. coli); CMP-3-deoxy-β-D-manno-octulosonate -> CMP-3-deoxy-D-manno-octulosonate biosynthesis; lipid IVA (E. coli) -> lipid IVA biosynthesis
Evidence in the reference record: experimental

Reaction steps:
1. CMP-3-deoxy-β-D-manno-octulosonate + lipid IVA (E. coli) => α-Kdo-(2→6)-lipid IVA (E. coli) + CMP + H+ (EC 2.4.99.12; KDOTRANS-RXN)
   enzyme: 3-deoxy-D-manno-octulosonic acid transferase, encoded by CRO_139001
2. CMP-3-deoxy-β-D-manno-octulosonate + α-Kdo-(2→6)-lipid IVA (E. coli) => α-Kdo-(2->4)-α-Kdo-(2->6)-lipid IVA (E. coli) + CMP + H+ (EC 2.4.99.13; KDOTRANS2-RXN)
   enzyme: KDO transferase, encoded by CRO_139001

Genes (1): CRO_139001
